# Protein modification > glycosylation > N-linked glycosylation > dolichol-phosphate biosynthesis

Organism: Oryza brachyantha
Source: MapMan bin assignment (PLAZA 5.0)

Protein modification > glycosylation > N-linked glycosylation > dolichol-phosphate biosynthesis > polyprenol reductase (PPRD) (1):
LOC102708235

Protein modification > glycosylation > N-linked glycosylation > dolichol-phosphate biosynthesis > dehydro-dolichyl diphosphate synthase (DPS) (1):
OB01G46560

Protein modification > glycosylation > N-linked glycosylation > dolichol-phosphate biosynthesis > cis-prenyltransferase (LEW1) (2):
- OB02G16730
- OB03G17280

Protein modification > glycosylation > N-linked glycosylation > dolichol-phosphate biosynthesis > dolichol kinase (DOK) (1):
OB02G13120

Identifier: 18.1.1.1
Parent bin: Protein modification > glycosylation > N-linked glycosylation
Child terms with annotated genes: Protein modification > glycosylation > N-linked glycosylation > dolichol-phosphate biosynthesis > polyprenol reductase (PPRD) (1); Protein modification > glycosylation > N-linked glycosylation > dolichol-phosphate biosynthesis > dehydro-dolichyl diphosphate synthase (DPS) (1); Protein modification > glycosylation > N-linked glycosylation > dolichol-phosphate biosynthesis > cis-prenyltransferase (LEW1) (2); Protein modification > glycosylation > N-linked glycosylation > dolichol-phosphate biosynthesis > dolichol kinase (DOK) (1)
